A KEGG organism pathway
Organism: Micrococcus lylae (Prokaryotes > Bacteria > Actinomycetota > Micrococcus)
Derived from the reference map by orthology, which does not show that the pathway is active here.
Only part of this genome's gene assignments is listed here.

[Genes]
CJ228_001330: polyribonucleotide nucleotidyltransferase [K00962; EC 2.7.7.8]
ruvC (CJ228_004180): crossover junction endodeoxyribonuclease RuvC [K01159; EC 3.1.21.10]
dnaB (CJ228_009245): replicative DNA helicase [K02314; EC 5.6.2.3]
dnaG (CJ228_000955): DNA primase [K02316; EC 2.7.7.101]
polA (CJ228_003265): DNA polymerase I [K02335; EC 2.7.7.7]
dnaE (CJ228_004540): DNA polymerase III subunit alpha [K02337; EC 2.7.7.7]
dnaN (CJ228_009430): DNA polymerase III subunit beta [K02338; EC 2.7.7.7]
holA (CJ228_003955): DNA polymerase III subunit delta [K02340; EC 2.7.7.7]
CJ228_011495: DNA polymerase III subunit delta' [K02341; EC 2.7.7.7]
CJ228_002130: exonuclease domain-containing protein [K02342; EC 2.7.7.7]
CJ228_005230: 3'-5' exonuclease [K02342; EC 2.7.7.7]
CJ228_007460: exonuclease domain-containing protein [K02342; EC 2.7.7.7]
CJ228_010735: DNA polymerase III subunit gamma and tau [K02343; EC 2.7.7.7]
ruvA (CJ228_004175): Holliday junction branch migration protein RuvA [K03550]
ruvB (CJ228_004170): Holliday junction branch migration DNA helicase RuvB [K03551; EC 5.6.2.4]
recA (CJ228_001395): recombination protein RecA [K03553]
recO (CJ228_003875): DNA repair protein RecO (recombination protein O) [K03584]
recF (CJ228_009435): DNA replication and repair protein RecF [K03629]
recN (CJ228_004820): DNA repair protein RecN (Recombination protein N) [K03631]
CJ228_011095: RecQ family ATP-dependent DNA helicase [K03654; EC 5.6.2.4]
CJ228_002345: ATP-dependent DNA helicase RecG [K03655; EC 5.6.2.4]
CJ228_009075: putative DNA binding domain-containing protein [K03655; EC 5.6.2.4]
CJ228_009100: putative DNA binding domain-containing protein [K03655; EC 5.6.2.4]
CJ228_005205: ATP-dependent DNA helicase UvrD2 [K03657; EC 5.6.2.4]
CJ228_005215: ATP-dependent DNA helicase [K03657; EC 5.6.2.4]
pcrA (CJ228_011805): DNA helicase PcrA [K03657; EC 5.6.2.4]
CJ228_003990: primosomal protein N' [K04066; EC 5.6.2.4]
recR (CJ228_010730): recombination protein RecR [K06187]

Name of this pathway: Homologous recombination - Micrococcus lylae
KEGG pathway mly03440
Class: Genetic Information Processing > Replication and repair
